Oxidative Phosphorylation in Demequina sediminicola NBRC 105855
Subsystem of EMBL GEMs Demequina sediminicola NBRC 105855, a genome-scale metabolic model of Demequina sediminicola NBRC 105855. It holds 14 reactions and 19 genes.
The model file names no subsystems; reactions are grouped by the subsystem or pathway that their identifiers have in BiGG, VMH, KEGG or MetaCyc, so a group may be only a fragment of its pathway.

1. Cytochrome oxidase bo3 (ubiquinol-8: 4 protons) (periplasm) (CYTBO3_4pp)
   4 H+ [cytosol] + 0.5 O2 [cytosol] + Ubiquinol-8 [cytosol] → H2O [cytosol] + Ubiquinone-8 [cytosol] + 4 H+ [periplasm]

2. Glucose dehydrogenase (ubiquinone-8 as acceptor) (periplasm) (GLCDpp)
   Ubiquinone-8 [cytosol] + D-Glucose [periplasm] + H2O [periplasm] → Ubiquinol-8 [cytosol] + D-Gluconate [periplasm] + H+ [periplasm]
   Genes: WP_082093487.1

3. L-Lactate dehydrogenase (ubiquinone) (L_LACD2), EC 1.1.2.3
   L-Lactate + Ubiquinone-8 → Pyruvate + Ubiquinol-8  (cytosol)
   Genes: WP_062071989.1

4. Pyruvate oxidase (POX)
   H2O + Pyruvate + Ubiquinone-8 → Acetate + CO2 + Ubiquinol-8  (cytosol)
   Genes: WP_062070040.1

5. L-Lactate dehydrogenase (menaquinone) (L_LACD3), EC 1.1.2.3
   L-Lactate + Menaquinone 8 → Menaquinol 8 + Pyruvate  (cytosol)
   Genes: WP_062071989.1

6. NADPH Quinone Reductase (Ubiquinone-8) (NADPHQR2)
   H+ + NADPH + Ubiquinone-8 → NADP+ + Ubiquinol-8  (cytosol)
   Genes: WP_062072631.1

7. NAD transhydrogenase (NADTRHD), EC 1.6.1.3
   NAD+ + NADPH → NADH + NADP+  (cytosol)
   Genes: WP_062070852.1 and WP_062070854.1

8. Nitrite Reductase (NADH) (NTRIR2x), EC 1.7.1.4
   5 H+ + 3 NADH + Nitrite → 2 H2O + 3 NAD+ + Ammonium  (cytosol)
   Genes: WP_062072262.1 and WP_062072576.1 and WP_082093363.1

9. QRr
   H+ + NADPH + Ubiquinone → NADP+ + Ubiquinol  (cytosol)
   Genes: WP_062071070.1

10. NAD(P) transhydrogenase (THD2), EC 1.6.1.1
   NADH [cytosol] + NADP+ [cytosol] + 2 H+ [extracellular space] → 2 H+ [cytosol] + NAD+ [cytosol] + NADPH [cytosol]
   Genes: WP_062070852.1 and WP_062070854.1

11. NAD(P) transhydrogenase (periplasm) (THD2pp), EC 1.6.1.1
   NADH [cytosol] + NADP+ [cytosol] + 2 H+ [periplasm] → 2 H+ [cytosol] + NAD+ [cytosol] + NADPH [cytosol]
   Genes: WP_062070852.1 and WP_062070854.1

12. Thioredoxin reductase (NADPH) (TRDR), EC 1.8.1.9
   H+ + NADPH + Oxidized thioredoxin → NADP+ + Reduced thioredoxin  (cytosol)
   Genes: WP_062069310.1 or WP_082093321.1

13. CYO1a
   2 H+ [cytosol] + 2 Ferricytochrome c [cytosol] + Ubiquinol [cytosol] → 2 H+ [extracellular space] + 2 Ferrocytochrome c C42H53FeN8O6S2 [cytosol] + Ubiquinone [cytosol]
   Genes: WP_062073503.1 and WP_062073505.1 and WP_082093581.1

14. CYO1b
   0.5 O2 + 2 Ferrocytochrome c C42H53FeN8O6S2 → H2O + 2 Ferricytochrome c  (cytosol)
   Genes: WP_062073493.1 and WP_062073507.1 and WP_082093559.1 and WP_082093580.1

Genes: WP_062073503.1, WP_062073505.1, WP_082093581.1, WP_062073493.1, WP_062073507.1, WP_082093559.1, WP_082093580.1, WP_082093487.1, WP_062071989.1, WP_062072631.1, WP_062070852.1, WP_062070854.1, WP_062072262.1, WP_062072576.1, WP_082093363.1, WP_062070040.1, WP_062071070.1, WP_062069310.1, WP_082093321.1